Purine metabolism - Desulfofarcimen acetoxidans
KEGG pathway dae00230
Organism: Desulfofarcimen acetoxidans (Prokaryotes > Bacteria > Clostridia > Desulfofarcimen)
Derived from the reference map by orthology, which does not show that the pathway is active here.
Class: Metabolism > Nucleotide metabolism

[Guanine ribonucleotide biosynthesis, IMP => GDP,GTP (module M00050, complete in this genome)]
Step 1: IMP => Xanthosine 5'-phosphate. IMP + NAD+ + H2O <=> Xanthosine 5'-phosphate + NADH + H+ (R01130, EC 1.1.1.205). Catalysed by IMP dehydrogenase: Dtox_3087.
Step 2: Xanthosine 5'-phosphate => GMP. ATP + Xanthosine 5'-phosphate + Ammonia <=> AMP + Diphosphate + GMP (R01230, EC 6.3.5.2). Catalysed by GMP synthase (glutamine-hydrolysing): Dtox_0724, Dtox_2875. Alternatively: ATP + Xanthosine 5'-phosphate + L-Glutamine + H2O <=> AMP + Diphosphate + GMP + L-Glutamate (R01231, EC 6.3.5.2). Catalysed by GMP synthase (glutamine-hydrolysing): Dtox_0724, Dtox_2875.
Step 3: GMP <=> GDP. ATP + GMP <=> ADP + GDP (R00332, EC 2.7.4.8). Catalysed by guanylate kinase: Dtox_2318.
Step 4: GDP <=> GTP. ATP + GDP <=> ADP + GTP (R00330, EC 2.7.4.6). Catalysed by nucleoside-diphosphate kinase: Dtox_0230.

[Adenine ribonucleotide biosynthesis, IMP => ADP,ATP (module M00049, complete in this genome)]
Step 1: IMP => N6-(1,2-Dicarboxyethyl)-AMP. GTP + IMP + L-Aspartate <=> GDP + Orthophosphate + N6-(1,2-Dicarboxyethyl)-AMP (R01135, EC 6.3.4.4). Catalysed by adenylosuccinate synthase: Dtox_0010.
Step 2: N6-(1,2-Dicarboxyethyl)-AMP => AMP. N6-(1,2-Dicarboxyethyl)-AMP <=> Fumarate + AMP (R01083, EC 4.3.2.2). Catalysed by adenylosuccinate lyase: Dtox_0729, Dtox_3858.
Step 3: AMP <=> ADP. ATP + AMP <=> 2 ADP (R00127, EC 2.7.4.3). Catalysed by adenylate kinase: Dtox_1338.
Step 4: ADP <=> ATP. ATP + NDP <=> ADP + Nucleoside triphosphate (R00331, EC 2.7.4.6). Catalysed by nucleoside-diphosphate kinase: Dtox_0230.

[De novo purine biosynthesis, PRPP + glutamine => IMP (module M00048, partly present)]
Step 1: 5-Phospho-alpha-D-ribose 1-diphosphate + L-Glutamine => 5-Phosphoribosylamine. 5-Phosphoribosylamine + Diphosphate + L-Glutamate <=> L-Glutamine + 5-Phospho-alpha-D-ribose 1-diphosphate + H2O (R01072, EC 2.4.2.14). Catalysed by amidophosphoribosyltransferase: Dtox_0731.
Step 2: 5-Phosphoribosylamine => 5'-Phosphoribosylglycinamide. ATP + 5-Phosphoribosylamine + Glycine <=> ADP + Orthophosphate + 5'-Phosphoribosylglycinamide (R04144, EC 6.3.4.13). Catalysed by phosphoribosylamine---glycine ligase: Dtox_0735.
Step 3: 5'-Phosphoribosylglycinamide => 5'-Phosphoribosyl-N-formylglycinamide. 10-Formyltetrahydrofolate + 5'-Phosphoribosylglycinamide <=> Tetrahydrofolate + 5'-Phosphoribosyl-N-formylglycinamide (R04325, EC 2.1.2.2). Catalysed by phosphoribosylglycinamide formyltransferase 1: Dtox_0733.
Step 4: 5'-Phosphoribosyl-N-formylglycinamide => 2-(Formamido)-N1-(5'-phosphoribosyl)acetamidine. ATP + 5'-Phosphoribosyl-N-formylglycinamide + L-Glutamine + H2O <=> ADP + Orthophosphate + 2-(Formamido)-N1-(5'-phosphoribosyl)acetamidine + L-Glutamate (R04463, EC 6.3.5.3). Catalysed by phosphoribosylformylglycinamidine synthase subunit PurQ / glutaminase: Dtox_2371; phosphoribosylformylglycinamidine synthase subunit PurSL: Dtox_2372.
Step 5: 2-(Formamido)-N1-(5'-phosphoribosyl)acetamidine => Aminoimidazole ribotide. ATP + 2-(Formamido)-N1-(5'-phosphoribosyl)acetamidine <=> ADP + Orthophosphate + Aminoimidazole ribotide (R04208, EC 6.3.3.1). Catalysed by phosphoribosylformylglycinamidine cyclo-ligase: Dtox_0732.
Step 6: Aminoimidazole ribotide => 5-Carboxyamino-1-(5-phospho-D-ribosyl)imidazole. Reaction R07404. No gene is listed for this step.
Step 7: 5-Carboxyamino-1-(5-phospho-D-ribosyl)imidazole <=> 1-(5-Phospho-D-ribosyl)-5-amino-4-imidazolecarboxylate (R07405, EC 5.4.99.18). Catalysed by 5-(carboxyamino)imidazole ribonucleotide mutase: Dtox_0728.
Step 8: 1-(5-Phospho-D-ribosyl)-5-amino-4-imidazolecarboxylate <=> 1-(5'-Phosphoribosyl)-5-amino-4-(N-succinocarboxamide)-imidazole. ATP + 1-(5-Phospho-D-ribosyl)-5-amino-4-imidazolecarboxylate + L-Aspartate <=> ADP + Orthophosphate + 1-(5'-Phosphoribosyl)-5-amino-4-(N-succinocarboxamide)-imidazole (R04591, EC 6.3.2.6). Catalysed by phosphoribosylaminoimidazole-succinocarboxamide synthase: Dtox_0730.
Step 9: 1-(5'-Phosphoribosyl)-5-amino-4-(N-succinocarboxamide)-imidazole <=> 1-(5'-Phosphoribosyl)-5-amino-4-imidazolecarboxamide. 1-(5'-Phosphoribosyl)-5-amino-4-(N-succinocarboxamide)-imidazole <=> Fumarate + 1-(5'-Phosphoribosyl)-5-amino-4-imidazolecarboxamide (R04559, EC 4.3.2.2). Catalysed by adenylosuccinate lyase: Dtox_0729, Dtox_3858.
Step 10: 1-(5'-Phosphoribosyl)-5-amino-4-imidazolecarboxamide => 1-(5'-Phosphoribosyl)-5-formamido-4-imidazolecarboxamide. 10-Formyltetrahydrofolate + 1-(5'-Phosphoribosyl)-5-amino-4-imidazolecarboxamide <=> Tetrahydrofolate + 1-(5'-Phosphoribosyl)-5-formamido-4-imidazolecarboxamide (R04560, EC 2.1.2.3). Catalysed by phosphoribosylaminoimidazolecarboxamide formyltransferase / IMP cyclohydrolase: Dtox_0734.
Step 11: 1-(5'-Phosphoribosyl)-5-formamido-4-imidazolecarboxamide <=> IMP. IMP + H2O <=> 1-(5'-Phosphoribosyl)-5-formamido-4-imidazolecarboxamide (R01127, EC 3.5.4.10). Catalysed by phosphoribosylaminoimidazolecarboxamide formyltransferase / IMP cyclohydrolase: Dtox_0734.

[Adenine ribonucleotide degradation, AMP => Urate (module M00958, partly present)]
Step 1: AMP => IMP. Reaction R00181. No gene is listed for this step.
Step 2: IMP => Inosine. IMP + H2O <=> Inosine + Orthophosphate (R01126, EC 3.1.3.5). Catalysed by 5'/3'-nucleotidase: Dtox_1365.
Step 3: From the substrate of step 1: AMP => Adenosine. AMP + H2O <=> Adenosine + Orthophosphate (R00183, EC 3.1.3.5). Catalysed by 5'/3'-nucleotidase: Dtox_1365.
Step 4: Adenosine => Inosine. Adenosine + H2O <=> Inosine + Ammonia (R01560, EC 3.5.4.4). Catalysed by purine-nucleoside/S-methyl-5'-thioadenosine phosphorylase / adenosine deaminase: Dtox_1076.
Step 5: Inosine <=> Hypoxanthine. Inosine + Orthophosphate <=> Hypoxanthine + alpha-D-Ribose 1-phosphate (R01863, EC 2.4.2.1). Catalysed by purine-nucleoside/S-methyl-5'-thioadenosine phosphorylase / adenosine deaminase: Dtox_1076.
Step 6: Hypoxanthine => Xanthine. Reaction R01768 or R01769. No gene is listed for this step.
Step 7: Xanthine => Urate. Reaction R02103 or R02107. No gene is listed for this step.

[Guanine ribonucleotide degradation, GMP => Urate (module M00959, partly present)]
Step 1: GMP => Guanosine. GMP + H2O <=> Guanosine + Orthophosphate (R01227, EC 3.1.3.5). Catalysed by 5'/3'-nucleotidase: Dtox_1365.
Step 2: Guanosine <=> Guanine. Guanosine + Orthophosphate <=> Guanine + alpha-D-Ribose 1-phosphate (R02147, EC 2.4.2.1). Catalysed by purine-nucleoside/S-methyl-5'-thioadenosine phosphorylase / adenosine deaminase: Dtox_1076.
Step 3: Guanine => Xanthine. Reaction R01676. No gene is listed for this step.
Step 4: Xanthine => Urate. Reaction R02103 or R02107. No gene is listed for this step.

[Further reactions]
D-Ribose 5-phosphate => 5-Phospho-alpha-D-ribose 1-diphosphate. ATP + D-Ribose 5-phosphate <=> AMP + 5-Phospho-alpha-D-ribose 1-diphosphate (R01049, EC 2.7.6.1). Catalysed by ribose-phosphate pyrophosphokinase: Dtox_0206.
1-(5'-Phosphoribosyl)-5-amino-4-imidazolecarboxamide <=> 5-Amino-4-imidazolecarboxyamide. 1-(5'-Phosphoribosyl)-5-amino-4-imidazolecarboxamide + Diphosphate <=> 5-Amino-4-imidazolecarboxyamide + 5-Phospho-alpha-D-ribose 1-diphosphate (R04378, EC 2.4.2.7). Catalysed by adenine phosphoribosyltransferase: Dtox_2288.
Adenine => Hypoxanthine. Adenine + H2O <=> Hypoxanthine + Ammonia (R01244, EC 3.5.4.2). Catalysed by adenine deaminase: Dtox_0973, Dtox_3359.
Hypoxanthine => IMP. IMP + Diphosphate <=> Hypoxanthine + 5-Phospho-alpha-D-ribose 1-diphosphate (R01132, EC 2.4.2.8). Catalysed by hypoxanthine phosphoribosyltransferase: Dtox_0723.
dAMP <=> dADP. ATP + dAMP <=> ADP + dADP (R01547, EC 2.7.4.3). Catalysed by adenylate kinase: Dtox_1338.
dADP <=> dATP. ATP + dADP <=> ADP + dATP (R01137, EC 2.7.4.6). Catalysed by nucleoside-diphosphate kinase: Dtox_0230.
dAMP <=> Deoxyadenosine. dAMP + H2O <=> Deoxyadenosine + Orthophosphate (R02088, EC 3.1.3.5). Catalysed by 5'/3'-nucleotidase: Dtox_1365.
AMP <=> Adenine. AMP + Diphosphate <=> Adenine + 5-Phospho-alpha-D-ribose 1-diphosphate (R00190, EC 2.4.2.7). Catalysed by adenine phosphoribosyltransferase: Dtox_2288.
Adenosine <=> Adenine. Adenosine + Orthophosphate <=> Adenine + alpha-D-Ribose 1-phosphate (R01561, EC 2.4.2.1). Catalysed by purine-nucleoside/S-methyl-5'-thioadenosine phosphorylase / adenosine deaminase: Dtox_1076.
Xanthine => Xanthosine 5'-phosphate. Xanthosine 5'-phosphate + Diphosphate <=> Xanthine + 5-Phospho-alpha-D-ribose 1-diphosphate (R02142, EC 2.4.2.8). Catalysed by hypoxanthine phosphoribosyltransferase: Dtox_0723.
Xanthosine 5'-phosphate => Xanthosine. Xanthosine 5'-phosphate + H2O <=> Xanthosine + Orthophosphate (R02719, EC 3.1.3.5). Catalysed by 5'/3'-nucleotidase: Dtox_1365.
ADP => P1,P4-Bis(5'-adenosyl)tetraphosphate. ADP + ATP <=> Orthophosphate + P1,P4-Bis(5'-adenosyl)tetraphosphate (R00126, EC 2.7.7.53). Catalysed by ATP adenylyltransferase: Dtox_0620.
ATP => dATP. ATP + Formate <=> dATP + CO2 + H2O (R11634, EC 1.1.98.6). Catalysed by ribonucleoside-triphosphate reductase (formate): Dtox_1071, Dtox_1878, Dtox_3904.
Guanine => GMP. GMP + Diphosphate <=> Guanine + 5-Phospho-alpha-D-ribose 1-diphosphate (R01229, EC 2.4.2.8). Catalysed by hypoxanthine phosphoribosyltransferase: Dtox_0723.
dGDP <=> dGTP. ATP + dGDP <=> ADP + dGTP (R01857, EC 2.7.4.6). Catalysed by nucleoside-diphosphate kinase: Dtox_0230.
dGTP => dGMP. dGTP + H2O <=> dGMP + Diphosphate (R01855, EC 3.6.1.-). Catalysed by XTP/dITP diphosphohydrolase: Dtox_3621.
dGMP <=> Deoxyguanosine. dGMP + H2O <=> Deoxyguanosine + Orthophosphate (R01968, EC 3.1.3.5). Catalysed by 5'/3'-nucleotidase: Dtox_1365.
dGMP <=> dGDP. ATP + dGMP <=> ADP + dGDP (R02090, EC 2.7.4.8). Catalysed by guanylate kinase: Dtox_2318.
N6-Succino-2-amino-2'-deoxyadenylate => dZMP. N6-Succino-2-amino-2'-deoxyadenylate <=> dZMP + Fumarate (R12851, EC 4.3.2.2). Catalysed by adenylosuccinate lyase: Dtox_0729, Dtox_3858.
dZMP => dZDP. dZMP + ATP <=> dZDP + ADP (R12852, EC 2.7.4.8). Catalysed by guanylate kinase: Dtox_2318.
dZDP => dZTP. dZDP + ATP <=> dZTP + ADP (R12853, EC 2.7.4.6). Catalysed by nucleoside-diphosphate kinase: Dtox_0230.
dGTP => Deoxyguanosine. dGTP + H2O <=> Deoxyguanosine + Triphosphate (R01856, EC 3.1.5.1). Catalysed by dGTPase: Dtox_3038.
GTP => Guanosine 3'-diphosphate 5'-triphosphate. ATP + GTP <=> AMP + Guanosine 3'-diphosphate 5'-triphosphate (R00429, EC 2.7.6.5). Catalysed by GTP diphosphokinase / guanosine-3',5'-bis(diphosphate) 3'-diphosphatase: Dtox_2287.
Guanosine 3'-diphosphate 5'-triphosphate <=> Guanosine 3',5'-bis(diphosphate). Guanosine 3'-diphosphate 5'-triphosphate + H2O <=> Guanosine 3',5'-bis(diphosphate) + Orthophosphate (R03409, EC 3.6.1.11, 3.6.1.40). Catalysed by exopolyphosphatase / guanosine-5'-triphosphate,3'-diphosphate pyrophosphatase: Dtox_0226.
Guanosine 3',5'-bis(diphosphate) <=> GDP. Guanosine 3',5'-bis(diphosphate) + H2O <=> GDP + Diphosphate (R00336, EC 3.1.7.2). Catalysed by GTP diphosphokinase / guanosine-3',5'-bis(diphosphate) 3'-diphosphatase: Dtox_2287.
GTP => dGTP. GTP + Formate <=> dGTP + CO2 + H2O (R11633, EC 1.1.98.6). Catalysed by ribonucleoside-triphosphate reductase (formate): Dtox_1071, Dtox_1878, Dtox_3904.
IDP <=> ITP. ATP + IDP <=> ADP + ITP (R00722, EC 2.7.4.6). Catalysed by nucleoside-diphosphate kinase: Dtox_0230.
ITP => IMP. ITP + H2O <=> IMP + Diphosphate (R00720, EC 3.6.1.66). Catalysed by XTP/dITP diphosphohydrolase: Dtox_3621.
ADP-ribose => D-Ribose 5-phosphate. ADP-ribose + H2O <=> AMP + D-Ribose 5-phosphate (R01054, EC 3.6.1.13, 3.6.1.-). Catalysed by ADP-ribose diphosphatase: Dtox_1694.
alpha-D-Ribose 1-phosphate <=> D-Ribose 5-phosphate (R01057, EC 5.4.2.7). Catalysed by phosphopentomutase: Dtox_2053.
XTP => Xanthosine 5'-phosphate. XTP + H2O <=> Xanthosine 5'-phosphate + Diphosphate (R02720, EC 3.6.1.66). Catalysed by XTP/dITP diphosphohydrolase: Dtox_3621.
dIDP <=> dITP. ATP + dIDP <=> ADP + dITP (R03530, EC 2.7.4.6). Catalysed by nucleoside-diphosphate kinase: Dtox_0230.
dITP => 2'-Deoxyinosine 5'-phosphate. dITP + H2O <=> 2'-Deoxyinosine 5'-phosphate + Diphosphate (R03531, EC 3.6.1.66). Catalysed by XTP/dITP diphosphohydrolase: Dtox_3621.
2',3'-Cyclic AMP => 3'-AMP. 2',3'-Cyclic AMP + H2O <=> 3'-AMP (R03537, EC 3.1.4.16). Catalysed by 2',3'-cyclic-nucleotide 2'-phosphodiesterase: Dtox_3099.
3'-AMP => Adenosine. 3'-AMP + H2O <=> Adenosine + Orthophosphate (R01562, EC 3.1.3.6). Catalysed by 5'/3'-nucleotidase: Dtox_1365.
2',3'-Cyclic GMP => Guanosine 3'-phosphate. 2',3'-Cyclic GMP + H2O <=> Guanosine 3'-phosphate (R05135, EC 3.1.4.16). Catalysed by 2',3'-cyclic-nucleotide 2'-phosphodiesterase: Dtox_3099.
Guanosine 3'-phosphate => Guanosine. Guanosine 3'-phosphate + H2O <=> Guanosine + Orthophosphate (R02148, EC 3.1.3.6). Catalysed by 5'/3'-nucleotidase: Dtox_1365.
Sulfate => Adenylyl sulfate. ATP + Sulfate <=> Diphosphate + Adenylyl sulfate (R00529, EC 2.7.7.4). Catalysed by sulfate adenylyltransferase: Dtox_3579.
Adenylyl sulfate => 3'-Phosphoadenylyl sulfate. ATP + Adenylyl sulfate <=> ADP + 3'-Phosphoadenylyl sulfate (R00509, EC 2.7.1.25). Catalysed by adenylylsulfate kinase: Dtox_4087, Dtox_4134.
Adenylyl sulfate => P1,P4-Bis(5'-adenosyl)tetraphosphate. Adenylyl sulfate + ATP <=> Sulfate + P1,P4-Bis(5'-adenosyl)tetraphosphate (R01618, EC 2.7.7.53). Catalysed by ATP adenylyltransferase: Dtox_0620.

[Compounds on the reference map, across all species]
ATP; ADP; CO2; Ammonia; AMP; GDP; Glycine; DNA; GTP; RNA; Glyoxylate; 3'-Phosphoadenylyl sulfate; Adenosine 3',5'-bisphosphate; Sulfate; L-Glutamine; ITP; Urea; IDP; D-Ribose 5-phosphate; 5-Phospho-alpha-D-ribose 1-diphosphate; IMP; dATP; GMP; Adenine; Carbamoyl phosphate; dADP; Oxalate; Adenosine; Adenylyl sulfate; Guanine; Hypoxanthine; dGTP; HCO3-; Inosine; ADP-ribose; Deoxyguanosine; dAMP; dGDP; dGMP; Urate; Xanthine; Guanosine; Allantoate; Deoxyadenosine; 3',5'-Cyclic AMP; (S)-Ureidoglycolate; alpha-D-Ribose 1-phosphate; Xanthosine 5'-phosphate; XTP; Oxalureate; 3',5'-Cyclic GMP; Guanosine 3',5'-bis(diphosphate); P1,P4-Bis(5'-adenosyl)tetraphosphate; P1,P4-Bis(5'-guanosyl) tetraphosphate; dIDP; dITP; 3'-AMP; Oxamate; Xanthosine; (S)-Ureidoglycine; (R)(-)-Allantoin; (S)-Allantoin; 2',3'-Cyclic AMP; N-Formiminoglycine; 5-Phosphoribosylamine; Aminoimidazole ribotide; Adenosine tetraphosphate; Inosine 5'-tetraphosphate; N6-(1,2-Dicarboxyethyl)-AMP; 5'-Phosphoribosylglycinamide; 5-Amino-4-imidazolecarboxyamide; 5'-Phosphoribosyl-N-formylglycinamide; P1,P4-Bis(5'-xanthosyl) tetraphosphate; Guanosine 3'-diphosphate 5'-triphosphate; 2-(Formamido)-N1-(5'-phosphoribosyl)acetamidine; 1-(5'-Phosphoribosyl)-5-amino-4-imidazolecarboxamide; 1-(5'-Phosphoribosyl)-5-formamido-4-imidazolecarboxamide; 1-(5-Phospho-D-ribosyl)-5-amino-4-imidazolecarboxylate; 1-(5'-Phosphoribosyl)-5-amino-4-(N-succinocarboxamide)-imidazole; 5-Aminoimidazole; Deoxyinosine; Urate-3-ribonucleoside; 5-Ureido-4-imidazole carboxylate; 5-Amino-4-imidazole carboxylate; Acetyl adenylate; Guanosine 3'-phosphate; 2',3'-Cyclic GMP; Imidazolone; 2'-Deoxyinosine 5'-phosphate; P1,P3-Bis(5'-adenosyl) triphosphate; 5'-Benzoylphosphoadenosine; 5'-Butyrylphosphoinosine; 5-Hydroxyisourate; 5-Hydroxy-2-oxo-4-ureido-2,5-dihydro-1H-imidazole-5-carboxylate; 5-Carboxyamino-1-(5-phospho-D-ribosyl)imidazole; N6-Succino-2-amino-2'-deoxyadenylate; dZMP; dZDP; dZTP; 8-Hydroxyadenine; 2,8-Dihydroxyadenine

[Modules complete in this genome]
Adenine ribonucleotide biosynthesis, IMP => ADP,ATP (M00049)
Guanine ribonucleotide biosynthesis, IMP => GDP,GTP (M00050)
PRPP biosynthesis, ribose-5P => PRPP (M00005)

[Related pathways]
Pentose phosphate pathway; Arginine biosynthesis; Alanine, aspartate and glutamate metabolism; Glycine, serine and threonine metabolism; Histidine metabolism; Glyoxylate and dicarboxylate metabolism; Thiamine metabolism; Riboflavin metabolism; Folate biosynthesis
